Pentose and glucuronate interconversion in Stenotrophomonas panacihumi

Class: Carbohydrate metabolism. Proteins placed by automatic annotation (unreviewed entries).

Member: glucuronate isomerase (EC 5.3.1.12). Genes: uxaC (ARC20_00630, A0A0R0AQG3)
  D-glucuronate = D-fructuronate [RHEA:13049]
  aldehydo-D-galacturonate = keto-D-tagaturonate [RHEA:27702]
